(R)-pantothenate biosynthesis in Cellulosilyticum lentocellum DSM 5427

Class: Cofactor biosynthesis. Proteins placed by automatic annotation (unreviewed entries).

Sub-pathway: (R)-pantoate from 3-methyl-2-oxobutanoate
Step 2 of 2: 2-dehydropantoate 2-reductase (EC 1.1.1.169). Genes: Clole_1544 (F2JJY8)
  (R)-pantoate + NADP(+) = 2-dehydropantoate + NADPH + H(+) [RHEA:16233]

Sub-pathway: (R)-pantothenate from (R)-pantoate and beta-alanine
Step 1 of 1: pantoate--beta-alanine ligase (AMP-forming) (EC 6.3.2.1). Genes: panC (Clole_1157, F2JSQ2)
  (R)-pantoate + beta-alanine + ATP = (R)-pantothenate + AMP + diphosphate + H(+) [RHEA:10912]
